Organism: Agrococcus jenensis. Proteins placed by automatic annotation (unreviewed entries).

Sub-pathway: L-kynurenine from L-tryptophan
Step 1 of 2: tryptophan 2,3-dioxygenase (EC 1.13.11.11). Genes: kynA (EDD26_1909, A0A3N2AU92)
  L-tryptophan + O2 = N-formyl-L-kynurenine [RHEA:24536]

Pathway: L-tryptophan degradation via kynurenine pathway (amino-acid degradation) in Agrococcus jenensis.
